One subsystem of AGORA2 Enterococcus asini ATCC 700915, a genome-scale metabolic model of Enterococcus asini ATCC 700915, version 2.01: 12 reactions and 11 genes.

reaction | equation | compartment | EC | gene rule | PMID
ATP phosphoribosyltransferase | ATP + 5-Phospho-alpha-D-ribose 1-diphosphate => Diphosphate + 1-(5-Phosphoribosyl)-ATP | cytosol | 2.4.2.17 | 1158606.4.1037_1.peg or 1158606.4.710_1.peg | -
phosphoribosyl-ATP pyrophosphatase | H2O + 1-(5-Phosphoribosyl)-ATP => H+ + Diphosphate + 1-(5-Phosphoribosyl)-AMP | cytosol | 3.6.1.31 | 1158606.4.703_5_4.peg | -
phosphoribosyl-AMP cyclohydrolase | H2O + 1-(5-Phosphoribosyl)-AMP => 1-(5-Phosphoribosyl)-5-[(5-phosphoribosylamino)methylideneamino]imidazole-4-carboxamide | cytosol | 3.5.4.19 | 1158606.4.703_5_4.peg | -
1-(5-phosphoribosyl)-5-[(5-phosphoribosylamino)methylideneamino)imidazole-4-carboxamide isomerase | 1-(5-Phosphoribosyl)-5-[(5-phosphoribosylamino)methylideneamino]imidazole-4-carboxamide <=> 5-[(5-phospho-1-deoxyribulos-1-ylamino)methylideneamino]-1-(5-phosphoribosyl)imidazole-4-carboxamide | cytosol | 5.3.1.16 | 1158606.4.705_6.peg | -
Imidazole-glycerol-3-phosphate synthase | L-glutamine + 5-[(5-phospho-1-deoxyribulos-1-ylamino)methylideneamino]-1-(5-phosphoribosyl)imidazole-4-carboxamide => 5-Amino-1-(5-Phospho-D-ribosyl)imidazole-4-carboxamide + D-erythro-1-(Imidazol-4-yl)glycerol 3-phosphate + L-glutamate + H+ | cytosol | 2.4.2.- | 1158606.4.706_7.peg | -
imidazoleglycerol-phosphate dehydratase | D-erythro-1-(Imidazol-4-yl)glycerol 3-phosphate => H2O + 3-(Imidazol-4-yl)-2-oxopropyl phosphate | cytosol | 4.2.1.19 | 1158606.4.707_8.peg | -
Histidinol-phosphate aminotransferase (EC 2.6.1.9) | 2-Oxoglutarate + L-Histidinol phosphate <=> L-glutamate + 3-(Imidazol-4-yl)-2-oxopropyl phosphate | cytosol | 2.6.1.9 | 1158606.4.708_9.peg | -
formimidoylglutamase | N-Formimidoyl-L-glutamate + H2O + H+ => Formamide + L-glutamate | cytosol | 3.5.3.8 | g.30358.CDS.2005 | -
histidinol-phosphatase | H2O + L-Histidinol phosphate => L-Histidinol + phosphate | cytosol | 3.1.3.15 | 1158606.4.702_11.peg | -
histidinol dehydrogenase | H2O + L-Histidinol + 2 NAD+ => 3 H+ + L-histidine + 2 NADH | cytosol | 1.1.1.23 | 1158606.4.709_15.peg | -
L-histidinol:NAD+ oxidoreductase | L-Histidinol + NAD+ <=> H+ + L-Histidinal + NADH | cytosol | - | g.30358.CDS.652 or g.30358.CDS.652 | -
L-histidinal:NAD+ oxidoreductase | H2O + L-Histidinal + NAD+ => 2 H+ + L-histidine + NADH | cytosol | - | g.30358.CDS.652 or g.30358.CDS.652 | -

Genes: 1158606.4.1037_1.peg, 1158606.4.710_1.peg, g.30358.CDS.2005, 1158606.4.709_15.peg, g.30358.CDS.652, 1158606.4.702_11.peg, 1158606.4.708_9.peg, 1158606.4.706_7.peg, 1158606.4.707_8.peg, 1158606.4.703_5_4.peg, 1158606.4.705_6.peg

Subsystem: Histidine metabolism